A KEGG organism pathway
Organism: Alkalibacter rhizosphaerae (Prokaryotes > Bacteria > Clostridia > Alkalibacter)
Derived from the reference map by orthology, which does not show that the pathway is active here.

## Reaction sequence 1 (genes listed for only part of it)
(1) D-Glucose 1-phosphate => dTDP-glucose. dTTP + D-Glucose 1-phosphate <=> Diphosphate + dTDP-glucose (R02328, EC 2.7.7.24). Catalysed by glucose-1-phosphate thymidylyltransferase: rfbA (J0B03_04280).
(2) dTDP-glucose => dTDP-4-oxo-6-deoxy-D-glucose. dTDP-glucose <=> dTDP-4-oxo-6-deoxy-D-glucose + H2O (R06513, EC 4.2.1.46). Catalysed by dTDP-glucose 4,6-dehydratase: rfbB (J0B03_04275).
(3) dTDP-4-oxo-6-deoxy-D-glucose => dTDP-4-dehydro-beta-L-rhamnose. Reaction R06514. No gene is listed for this step.
(4) dTDP-4-dehydro-beta-L-rhamnose => dTDP-L-rhamnose. Reaction R02777. No gene is listed for this step.

The pathway described above: Polyketide sugar unit biosynthesis - Alkalibacter rhizosphaerae
KEGG pathway alka00523
Class: Metabolism > Metabolism of terpenoids and polyketides
